Phytic acid biosynthesis

Organism: Musa acuminata
Source: Plant Reactome R-MAC-9640027; GO: myo-inositol hexakisphosphate biosynthetic process (GO:0010264)

Inferred computationally, by protein orthology, from the curated rice pathway; names of forms and residue numbers follow that pathway's proteins.

Part of: Secondary metabolism
Child pathways:
- Phytic acid biosynthesis (lipid-independent)

Genes (sub-pathways included) (11): Ma01_g14940, Ma02_g14010, Ma03_g16100, Ma03_g27370, Ma04_g17550, Ma05_g16190, Ma06_g01850, Ma07_g06870, Ma08_g17270, Ma11_g09270, Ma11_g17760